Tmed9
Organism: Rattus norvegicus (translated from human by orthology)
Evidence: text mining, prediction, high-throughput screens or automatic expansion of pathway diagrams; not curated as such by hand
Identifier: Q5I0E7
Protein name: Transmembrane emp24 domain-containing protein 9

Text-mined or predicted regulation:
Cdk1 (Cyclin-dependent kinase 1) acts on Tmed9 [Sparser; PMID 9430640]
Transcription factors without a cited paper, each regulates transcription of Tmed9: A6IHU9, Ets1, Fos, Gata2, Tfap2c [PAZAR, DoRothEA confidence D]; E2f4 [ARACNe-GTEx, PAZAR, DoRothEA confidence D]; Egr1 [JASPAR, PAZAR, DoRothEA confidence C]
Phosphorylation at Thr58 by Cdk1 [Sparser; PMID 9430640]